Trehalose biosynthesis in Camelimonas lactis

Class: Glycan biosynthesis. Proteins placed by automatic annotation (unreviewed entries).

Member: alpha,alpha-trehalose-phosphate synthase (UDP-forming) (EC 2.4.1.15). Genes: EV666_101562 (A0A4R2GYU4)
  D-glucose 6-phosphate + UDP-alpha-D-glucose = alpha,alpha-trehalose 6-phosphate + UDP + H(+) [RHEA:18889]
Member: trehalose-phosphatase (EC 3.1.3.12). Genes: EV666_101561 (A0A4R2GZT8)
  alpha,alpha-trehalose 6-phosphate + H2O = alpha,alpha-trehalose + phosphate [RHEA:23420]
